67827.25 (emmamglass/ProbioticsAndWomensHealth): Fatty acid biosynthesis
Organism: Citrobacter werkmanii
40 reactions and 29 genes.
The model file names no subsystems; reactions are grouped by the subsystem or pathway that their identifiers have in BiGG, VMH, KEGG or MetaCyc, so a group may be only a fragment of its pathway.
Identifiers like cie:AN232_22070 are KEGG genes, often of other species, which seem to stand in for this genome's matching genes.

- R-3-hydroxypalmitoyl-acyl-carrierprotein- + NADP + 2 H+ <=> 3-oxohexadecanoyl-acp + NADPH in the cytosol. (3R)-3-Hydroxypalmitoyl-[acyl-carrier-protein]:NADP+ oxidoreductase (EC 1.1.1.100, 2.3.1.85, 2.3.1.86), encoded by cie:AN232_22070 or abas:ACPOL_1082 or ast:Asulf_00050 or dwd:DSCW_59070 or vim:GWK91_00290 or boh:AKI39_12260 or cdn:BN940_01441 or cfd:CFNIH1_15470 or for:FORMB_24570 or bsm:BSM4216_1545 or pdu:PDUR_27320 or pib:BBD41_27920.
- Myristoyl-ACP + Malonyl-acyl-carrierprotein- <=> CO2 + 3-oxohexadecanoyl-acp + ACP in the cytosol. 3-oxoacyl-[acyl-carrier-protein] synthase (EC 2.3.1.179, 2.3.1.180, 2.3.1.41), encoded by cfd:CFNIH1_23170 or cfd:CFNIH1_15480.
- H+ + Malonyl-CoA + ACP <=> CoA + Malonyl-acyl-carrierprotein- in the cytosol. FabD (EC 2.3.1.39, 2.3.1.85, 2.3.1.86), encoded by cie:AN232_06440 or cie:AN232_20190.
- Butyryl-ACP + Malonyl-acyl-carrierprotein- <=> CO2 + 3-Oxohexanoyl-[acp] + ACP in the cytosol. 3-oxo-hexanoyl-[acyl-carrier protein] synthase (EC 2.3.1.179, 2.3.1.180, 2.3.1.41), encoded by cfd:CFNIH1_23170 or cfd:CFNIH1_15480.
- D-3-Hydroxyhexanoyl-[acp] + NADP <=> 3-Oxohexanoyl-[acp] + NADPH in the cytosol. 3-Hydroxyhexanoyl-[Acyl-Carrier Protein] Reductase (EC 1.1.1.100, 2.3.1.85, 2.3.1.86), encoded by cie:AN232_22070 or abas:ACPOL_1082 or ast:Asulf_00050 or dwd:DSCW_59070 or vim:GWK91_00290 or boh:AKI39_12260 or cdn:BN940_01441 or cfd:CFNIH1_15470 or for:FORMB_24570 or bsm:BSM4216_1545 or pdu:PDUR_27320 or pib:BBD41_27920.
- Octanoyl-ACP + Malonyl-acyl-carrierprotein- <=> CO2 + 3-oxodecanoyl-acp + ACP in the cytosol. 3-oxo-decanoyl-[acyl-carrier protein] synthase (EC 2.3.1.179, 2.3.1.180, 2.3.1.41), encoded by cfd:CFNIH1_23170 or cfd:CFNIH1_15480.
- (R)-3-Hydroxydecanoyl-[acyl-carrier protein] + NADP <=> 3-oxodecanoyl-acp + NADPH + H+ in the cytosol. (3R)-3-Hydroxydecanoyl-[acyl-carrier-protein]:NADP+ oxidoreductase (EC 1.1.1.100, 2.3.1.85, 2.3.1.86), encoded by cie:AN232_22070 or abas:ACPOL_1082 or ast:Asulf_00050 or dwd:DSCW_59070 or vim:GWK91_00290 or boh:AKI39_12260 or cdn:BN940_01441 or cfd:CFNIH1_15470 or for:FORMB_24570 or bsm:BSM4216_1545 or pdu:PDUR_27320 or pib:BBD41_27920.
- Dodecanoyl-ACP + Malonyl-acyl-carrierprotein- <=> CO2 + 3-oxotetradecanoyl-acp + ACP in the cytosol. Beta-Ketoacyl-Acp Synthetase (EC 2.3.1.179, 2.3.1.180, 2.3.1.41), encoded by cfd:CFNIH1_23170 or cfd:CFNIH1_15480.
- NADP + HMA <=> 3-oxotetradecanoyl-acp + NADPH in the cytosol. 3-Oxo-Meristoyl-[Acyl-Carrier Protein] Reductase (EC 1.1.1.100, 2.3.1.85, 2.3.1.86), encoded by cie:AN232_22070 or abas:ACPOL_1082 or ast:Asulf_00050 or dwd:DSCW_59070 or vim:GWK91_00290 or boh:AKI39_12260 or cdn:BN940_01441 or cfd:CFNIH1_15470 or for:FORMB_24570 or bsm:BSM4216_1545 or pdu:PDUR_27320 or pib:BBD41_27920.
- H+ + Hexanoyl-ACP + Malonyl-acyl-carrierprotein- <=> CO2 + 3-oxooctanoyl-acp + ACP in the cytosol. 3-oxo-octanoyl-[acyl-carrier protein] synthase (EC 2.3.1.179, 2.3.1.180, 2.3.1.41), encoded by cfd:CFNIH1_23170 or cfd:CFNIH1_15480.
- (R)-3-Hydroxyoctanoyl-[acyl-carrier protein] + NADP <=> 3-oxooctanoyl-acp + NADPH + H+ in the cytosol. (3R)-3-Hydroxyoctanoyl-[acyl-carrier-protein]:NADP+ oxidoreductase (EC 1.1.1.100, 2.3.1.85, 2.3.1.86), encoded by cie:AN232_22070 or abas:ACPOL_1082 or ast:Asulf_00050 or dwd:DSCW_59070 or vim:GWK91_00290 or boh:AKI39_12260 or cdn:BN940_01441 or cfd:CFNIH1_15470 or for:FORMB_24570 or bsm:BSM4216_1545 or pdu:PDUR_27320 or pib:BBD41_27920.
- Malonyl-acyl-carrierprotein- + Acetyl-ACP <=> CO2 + Acetoacetyl-ACP + ACP in the cytosol. Acetoacetyl-[Acyl-Carrier Protein] Synthase (EC 2.3.1.179, 2.3.1.180, 2.3.1.41), encoded by cfd:CFNIH1_23170 or cfd:CFNIH1_15480.
- (R)-3-Hydroxybutanoyl-[acyl-carrier protein] + NADP <=> Acetoacetyl-ACP + NADPH in the cytosol. (3R)-3-Hydroxybutanoyl-[acyl-carrier protein]:NADP+ oxidoreductase (EC 1.1.1.100, 2.3.1.85, 2.3.1.86), encoded by cie:AN232_22070 or abas:ACPOL_1082 or ast:Asulf_00050 or dwd:DSCW_59070 or vim:GWK91_00290 or boh:AKI39_12260 or cdn:BN940_01441 or cfd:CFNIH1_15470 or for:FORMB_24570 or bsm:BSM4216_1545 or pdu:PDUR_27320 or pib:BBD41_27920.
- Decanoyl-ACP + Malonyl-acyl-carrierprotein- <=> CO2 + 3-oxododecanoyl-acp + ACP in the cytosol. 3-oxo-dodecanoyl-[acyl-carrier protein] synthase (EC 2.3.1.179, 2.3.1.180, 2.3.1.41), encoded by cfd:CFNIH1_23170 or cfd:CFNIH1_15480.
- D-3-Hydroxydodecanoyl-[acp] + NADP <=> 3-oxododecanoyl-acp + NADPH in the cytosol. 3-Oxo-Dodecanoyl-[Acyl-Carrier Protein] Reductase (EC 1.1.1.100, 2.3.1.85, 2.3.1.86), encoded by cie:AN232_22070 or abas:ACPOL_1082 or ast:Asulf_00050 or dwd:DSCW_59070 or vim:GWK91_00290 or boh:AKI39_12260 or cdn:BN940_01441 or cfd:CFNIH1_15470 or for:FORMB_24570 or bsm:BSM4216_1545 or pdu:PDUR_27320 or pib:BBD41_27920.
- H+ + hexadecanoyl-acp + Malonyl-acyl-carrierprotein- <=> 3-Oxostearoyl-[acp] + CO2 + ACP in the cytosol. 3-Oxoacyl-[Acyl-Carrier-Protein] Synthase Homolog (EC 2.3.1.-, 2.3.1.179, 2.3.1.41), encoded by cfd:CFNIH1_23170 or cfd:CFNIH1_15480.
- (R)-3-Hydroxyoctanoyl-[acyl-carrier protein] <=> (2E)-Octenoyl-[acp] + H2O in the cytosol. Fatty-Acid Synthase (EC 2.3.1.85, 2.3.1.86, 4.2.1.58), encoded by cro:ROD_01831 or cfd:CFNIH1_14805.
- NADPH + H+ + (2E)-Octenoyl-[acp] <=> NADP + Octanoyl-ACP in the cytosol. Enoyl-[Acyl-Carrier-Protein] Reductase (Nadph) (N-C8:0) (EC 1.3.1.10, 1.3.1.39, 2.3.1.85), encoded by cfd:CFNIH1_18785.
- NAD + Octanoyl-ACP <=> NADH + H+ + (2E)-Octenoyl-[acp] in the cytosol. Trans Oct-2-Enoyl-[Acp] Reductase (EC 1.3.1.9, 2.3.1.86), encoded by cfd:CFNIH1_18785 or stk:STP_0206 or cfd:CFNIH1_03990.
- D-3-Hydroxyhexanoyl-[acp] <=> (2E)-Hexenoyl-[acp] + H2O in the cytosol. Fatty-Acid Synthase (EC 2.3.1.85, 2.3.1.86, 4.2.1.58), encoded by cro:ROD_01831 or cfd:CFNIH1_14805.
- NADPH + H+ + (2E)-Hexenoyl-[acp] <=> Hexanoyl-ACP + NADP in the cytosol. Enoyl-[Acyl-Carrier-Protein] Reductase (Nadph) (N-C6:0) (EC 1.3.1.10, 1.3.1.39, 2.3.1.85), encoded by cfd:CFNIH1_18785.
- NAD + Hexanoyl-ACP <=> NADH + H+ + (2E)-Hexenoyl-[acp] in the cytosol. Trans Hex-2-Enoyl-[Acp]-Reductase (EC 1.3.1.9, 2.3.1.86), encoded by cfd:CFNIH1_18785 or stk:STP_0206 or cfd:CFNIH1_03990.
- (R)-3-Hydroxydecanoyl-[acyl-carrier protein] <=> (2E)-Decenoyl-[acp] + H2O + H+ in the cytosol. Fatty-Acid Synthase (EC 2.3.1.85, 2.3.1.86, 4.2.1.58), encoded by cro:ROD_01831 or cfd:CFNIH1_14805.
- Decanoyl-ACP + NAD <=> NADH + 2 H+ + (2E)-Decenoyl-[acp] in the cytosol. 2enoyl-acp reductase (c10:0) (EC 1.3.1.9, 2.3.1.86), encoded by cfd:CFNIH1_18785 or stk:STP_0206 or cfd:CFNIH1_03990.
- NADPH + 2 H+ + (2E)-Decenoyl-[acp] <=> NADP + Decanoyl-ACP in the cytosol. Enoyl-[Acyl-Carrier-Protein] Reductase (Nadph) (N-C10:0) (EC 1.3.1.10, 2.3.1.85), encoded by cfd:CFNIH1_18785.
- (2E)-Decenoyl-[acp] <=> cis-3-Decenoyl-[acyl-carrier protein] in the cytosol. decenoyl-[acyl-carrier-protein] delta2-trans-delta3-cis-isomerase (EC 5.3.3.14), encoded by cfd:CFNIH1_14805.
- (R)-3-Hydroxybutanoyl-[acyl-carrier protein] <=> But-2-enoyl-[acyl-carrier protein] + H2O in the cytosol. Crotonoyl-[Acyl-Carrier-Protein] Hydratase (EC 4.2.1.58), encoded by cro:ROD_01831 or cfd:CFNIH1_14805.
- Butyryl-ACP + NAD <=> NADH + 2 H+ + But-2-enoyl-[acyl-carrier protein] in the cytosol. 2enoyl-acp reductase (c4:0) (EC 1.3.1.9, 2.3.1.86), encoded by cfd:CFNIH1_18785 or stk:STP_0206 or cfd:CFNIH1_03990.
- NADPH + 2 H+ + But-2-enoyl-[acyl-carrier protein] <=> NADP + Butyryl-ACP in the cytosol. Enoyl-[Acyl-Carrier-Protein] Reductase (Nadph) (N-C4:0) (EC 1.3.1.10), encoded by cfd:CFNIH1_18785.
- D-3-Hydroxydodecanoyl-[acp] <=> (2E)-Dodecenoyl-[acp] + H2O in the cytosol. Fatty-Acid Synthase (EC 2.3.1.85, 2.3.1.86, 4.2.1.58), encoded by cro:ROD_01831 or cfd:CFNIH1_14805.
- NAD + Dodecanoyl-ACP <=> NADH + 2 H+ + (2E)-Dodecenoyl-[acp] in the cytosol. Trans Dodec-2-Enoyl-[Acp] Reductase (EC 1.3.1.9, 2.3.1.86), encoded by cfd:CFNIH1_18785 or stk:STP_0206 or cfd:CFNIH1_03990.
- NADPH + 2 H+ + (2E)-Dodecenoyl-[acp] <=> NADP + Dodecanoyl-ACP in the cytosol. Enoyl-[Acyl-Carrier-Protein] Reductase (Nadph) (N-C12:0) (EC 1.3.1.10, 1.3.1.39, 2.3.1.85), encoded by cfd:CFNIH1_18785.
- HMA <=> (2E)-Tetradecenoyl-[acp] + H2O in the cytosol. Fatty-Acid Synthase (EC 2.3.1.85, 2.3.1.86, 4.2.1.59), encoded by cro:ROD_01831 or cfd:CFNIH1_14805.
- NAD + Myristoyl-ACP <=> NADH + 2 H+ + (2E)-Tetradecenoyl-[acp] in the cytosol. C-acyltransferase(decarboxylating, oxoacyl- and enoyl-reducing) (EC 1.3.1.9, 2.3.1.86), encoded by cfd:CFNIH1_18785 or stk:STP_0206 or cfd:CFNIH1_03990.
- NADP + Myristoyl-ACP <=> NADPH + 2 H+ + (2E)-Tetradecenoyl-[acp] in the cytosol. C-acyltransferase(decarboxylating, oxoacyl- and enoyl-reducing and (EC 1.3.1.10, 2.3.1.85), encoded by cfd:CFNIH1_18785.
- 2 H+ + R-3-hydroxypalmitoyl-acyl-carrierprotein- <=> (2E)-Hexadecenoyl-[acp] + H2O in the cytosol. Fatty-Acid Synthase (EC 2.3.1.85, 2.3.1.86, 4.2.1.61), encoded by cro:ROD_01831 or cfd:CFNIH1_14805.
- NADPH + H+ + (2E)-Hexadecenoyl-[acp] <=> hexadecanoyl-acp + NADP in the cytosol. Hexadecanoyl-[Acyl-Carrier Protein:Malonyl-Coa (EC 1.3.1.10, 2.3.1.85), encoded by cfd:CFNIH1_18785.
- NAD + hexadecanoyl-acp <=> NADH + H+ + (2E)-Hexadecenoyl-[acp] in the cytosol. 2enoyl-acp reductase (c16:0) (EC 1.3.1.9, 2.3.1.86), encoded by cfd:CFNIH1_18785 or stk:STP_0206 or cfd:CFNIH1_03990.
- ATP + Acetyl-CoA + H2CO3 => ADP + Phosphate + H+ + Malonyl-CoA in the cytosol. ACCOACr (EC 6.4.1.2), encoded by cfd:CFNIH1_23130 or cfd:CFNIH1_03495 or sty:STY2597 or cfd:CFNIH1_03490 or cfd:CFNIH1_10605.
- Palmitate + ATP + CoA => Palmitoyl-CoA + PPi + AMP + H+ in the cytosol. Acyl-Coenzyme A Ligase (EC 6.2.1.3), encoded by dgi:Desgi_2637 or bgm:CAL15_20670 or cfd:CFNIH1_19845.

Genes: cie:AN232_22070, abas:ACPOL_1082, ast:Asulf_00050, dwd:DSCW_59070, vim:GWK91_00290, boh:AKI39_12260, cdn:BN940_01441, cfd:CFNIH1_15470, for:FORMB_24570, bsm:BSM4216_1545, pdu:PDUR_27320, pib:BBD41_27920, cro:ROD_01831, cfd:CFNIH1_14805, cfd:CFNIH1_18785, stk:STP_0206, cfd:CFNIH1_03990, cie:AN232_06440, cie:AN232_20190, cfd:CFNIH1_23130, cfd:CFNIH1_03495, sty:STY2597, cfd:CFNIH1_03490, cfd:CFNIH1_10605, dgi:Desgi_2637, bgm:CAL15_20670, cfd:CFNIH1_19845, cfd:CFNIH1_23170, cfd:CFNIH1_15480